Organism: Salinarimonas soli. Proteins placed by automatic annotation (unreviewed entries).

Member: magnesium-protoporphyrin IX monomethyl ester (oxidative) cyclase (EC 1.14.13.81). Genes: acsF (F0L46_07370, A0A5B2VID3)
  Mg-protoporphyrin IX 13-monomethyl ester + 3 NADPH + 3 O2 + 2 H(+) = 3,8-divinyl protochlorophyllide a + 3 NADP(+) + 5 H2O [RHEA:33235]
Member: 3,8-divinyl protochlorophyllide a 8-vinyl-reductase (NADPH) (EC 1.3.1.75). Genes: F0L46_00120 (A0A5B2W278)
  protochlorophyllide a + NADP(+) = 3,8-divinyl protochlorophyllide a + NADPH + H(+) [RHEA:48884]

Pathway: chlorophyll biosynthesis (porphyrin-containing compound metabolism) in Salinarimonas soli.
